Protein lipoylation via exogenous pathway in Pseudescherichia vulneris NBRC 102420

Class: Protein modification. Proteins placed by automatic annotation (unreviewed entries).

Sub-pathway: protein N(6)-(lipoyl)lysine from lipoate
Step 1 of 2: lipoate--protein ligase (EC 6.3.1.20). Genes: lplA (EV102420_02_03730, A0A090UXZ7)
  L-lysyl-[lipoyl-carrier protein] + (R)-lipoate + ATP = N(6)-[(R)-lipoyl]-L-lysyl-[lipoyl-carrier protein] + AMP + diphosphate + H(+) [RHEA:49288]
